# Sulfur relay system - Sagittula stellata
KEGG pathway sstl04122
Organism: Sagittula stellata (Prokaryotes > Bacteria > Alphaproteobacteria > Sagittula)
Derived from the reference map by orthology, which does not show that the pathway is active here.
Only part of this genome's gene assignments is listed here.
Class: Genetic Information Processing > Folding, sorting and degradation

## Genes
* mnmA (ABFK29_10440): tRNA-uridine 2-sulfurtransferase [K00566; EC 2.8.1.13]
* sseA (ABFK29_19760): thiosulfate/3-mercaptopyruvate sulfurtransferase [K01011; EC 2.8.1.1, 2.8.1.2]
* moaC (ABFK29_12925): cyclic pyranopterin monophosphate synthase [K03637; EC 4.6.1.17]
* moaB (ABFK29_04415): molybdopterin adenylyltransferase [K03638; EC 2.7.7.75]
* moaA (ABFK29_09705): GTP 3',8-cyclase [K03639; EC 4.1.99.22]
